Organism: Zea mays Ki3
Source: MaizeGDB_E2P2_Ki3 E2P2 pathway table (computationally predicted pathway/genome database)

Reaction steps:
1. a (2R,3S,4S)-leucoanthocyanidin + 2-oxoglutarate + dioxygen + H+ => an anthocyanidin with a 3-hydroxy group + succinate + CO2 + 2 H2O (EC 1.14.11.19)
   no enzyme is linked to this step in the database
2. UDP-α-D-glucose + an anthocyanidin with a 3-hydroxy group => an anthocyanidin-3-O-β-D-glucoside + UDP + H+ (EC 2.4.1.115)
   enzyme: anthocyanidin 3-O-glucosyltransferase, encoded by Zm00029ab111130, Zm00029ab203610, Zm00029ab250500, Zm00029ab337650, Zm00029ab390210

Genes (5): Zm00029ab111130, Zm00029ab203610, Zm00029ab250500, Zm00029ab337650, Zm00029ab390210

This is the pathway anthocyanin biosynthesis

Identifier: PWY-5125
Synonyms: cyanidin 3-O-glucoside biosynthesis
Pathway class: Anthocyanin Biosynthesis
Linked pathways: leucopelargonidin and leucocyanidin biosynthesis; (2R,3S,4S)-leucopelargonidin -> leucopelargonidin and leucocyanidin biosynthesis; (2R,3S,4S)-leucocyanidin -> leucopelargonidin and leucocyanidin biosynthesis
Evidence in the reference record: experimental
References: PMID 11130659, 14561507, 16084717, 15282635, 12828368, 11960739, 11820759, 14552794, 16106293, 11796114, 16494872, 10074715, 11316805, 12240335, 15647808, 15807784, 8819318, 11743081, 3970546, 16464150, 15882656, 12586894, 10938372, 14675436, 11117881, 12789508, 15860424

Summary (from the reference record of this pathway):
General background: Anthocyanins are water-soluble, secondary plant products that constitute a major subgroup (about 15 to 20%) of flavonoids. Almost all vascular plants possess basic anthocyanins such as pelargonidin-3-O-glucoside and cyaniding-3-O-glucoside (this pathway) responsible for the red to magenta coloration of flowers and fruits and delphinidin-3-O-glucoside (anthocyanin biosynthesis (delphinidin 3-O-glucoside)) introducing blue tones to the floral organs of plants [PMID 11130659]. Anthocyanins play important roles as pigments of flowers and fruits in numerous plants across the plant kingdom to attract insects for pollination and act as protectants against UV-B irradiation [PMID 14561507]. They also exhibit anti-oxidant activities and therefore may serve as potential anticancer [PMID 16084717] and anti-arteriosclerosis compounds in human health [PMID 15282635] [PMID 12828368] [PMID 11960739]. Anthocyanines constitute biological active metabolites that also modulate inter-species relationships being intimately connected with the co-existence of plants with, e.g. insects, mammals, and birds [PMID 11820759]. About the pathway: Enzymes: The crucial step in this pathway is the oxidation of leucoanthocyanidins to generate respective cyanidins. Despite of intensive research over the last years (e.g. [PMID 14552794] [PMID 16106293]) this enzymatic step is still not completely understood and requires further study. Anthocyanidin synthase (ANS), a 2-oxoglutarate iron-dependent oxygenase, catalyzes the penultimate step in the biosynthesis of the anthocyanin class of flavonoids [PMID 11796114]. Anthocyanidin synthase catalyzes the in vitro conversion of leucoanthocyanidins to dihydroflavonol and flavonol intermediates (cis- and trans-isoforms) and to a minor degree anthocyanidins. In addition, (+)-catechin was found to be accepted by the ANS forming a 4,4-dimer of the oxidized (+)-catechin [PMID 16494872]. The formation of colored anthocyanidins such as pelargonidin and cyanidin from colorless leucoanthocyanidins (leucopelargonidin, leucocyanidin) was detected by the ANS-catalyzed reaction in the presence of ferrous ion, 2-oxoglutarate and ascorbate, being followed by acidification with HCI [PMID 10074715]. It has been shown that recombinant ANSs from several model plant species, snapdragon, petunia, torenia, and maize, catalyze the formation of anthocyanidins in vitro through a 2-oxoglutarate-dependent oxidation of corresponding leucoanthocyanidins [PMID 11316805]. Assuming that the site of initial oxidation is the same for anthocyanidin and dihydroflavonol formation, evidence is presented for initial oxidation at the C-3 position of the flavonoid C-ring and for two bifurcating steps during catalysis by anthocyanidin synthase [PMID 12240335]. It is assumed that the anthocyanidin synthase proceeds via stereospecific hydroxylation at the C-3 atom of the leucocyanidins which furthermore spontaneously dehydrate and finally form stable isomers, i.e. anthocyanidin pseudobase (3-flaven-2,3-diol). The other enzyme of the pathway, UDPG: flavonoid 3-O-glucosyltransferase (3-UGT) is considered as a final enzyme necessary for producing the earliest stable anthocyanin molecules in plant cells. Glucosylation is one of the most prominent modifications of compounds involved in plant secondary metabolism and often represents final steps within a pathway [PMID 15647808]. Flavonoid 3-O-glucosyltransferases catalyzing red to magenta colored anthocyanins have been identified in many plant genera such as Arabidopsis [PMID 15807784] and Gentiana [PMID 8819318]. Regulation: The flavonoid biosynthetic pathway belongs to one of the most intensely studied areas of plant secondary metabolism [PMID 11743081] and provides probably the best-investigated regulatory system in plants [PMID 15860424]. It has long been suggested that enzymes involved in the phenylpropanoid and flavonoid pathweay form multienzyme complexes that channel substrates towards required metabolic routes and entail a complex regulation [PMID 3970546]. Anthocyanin and proanthocyanin biosynthesis is basically regulated by transcription factors with MYB or helix-loop-helix (HLH) domains and a WD40 protein. Those proteins are able to mutually interact in response to the demand of the plant resulting in the activation of corresponding structural pigmentation genes [PMID 16464150] [PMID 15882656] [PMID 12586894]. Little is known so far what regulates the regulators, but light and plant hormones have been established to be central to the expression of anthocyanin biosynthetic genes [PMID 16464150]. Transport: Anthocyanins are known to be accumulated in vacuoles where the acidic environment finally causes the alteration from colorless to colored pigments. A growing body of evidence specifies that flavonoid synthesis takes place in the cytoplasm indicating that a transport step is involved in the overall biosynthesis scheme [PMID 16464150]. Genes encoding glutathione S-transferases (GST's) linked to the sequestration of anthocyanins into the tonoplast have been found in Petunia (AN9) [PMID 10938372], carnation [PMID 12789508] and Arabidopsis (TT19) [PMID 14675436]. Besides transporters that bind to certain anthocyanins and carry them to the vacuole special intravacuolar bodies, i.e. anthocyanic vacuolar inclusions (AVIs) have been found to be involved in the transport and/or accumulation of anthocyanins. They appear to serve as anthocyanin traps concentrating the pigments (preferentially anthocyanidin 3,5-diglycosides) to a proteinaceous matrix [PMID 11117881].
